S-adenosyl-L-methionine biosynthesis in Nakamurella aerolata

Class: Amino-acid biosynthesis. Proteins placed by automatic annotation (unreviewed entries).

Sub-pathway: S-adenosyl-L-methionine from L-methionine
Step 1 of 1: methionine adenosyltransferase (EC 2.5.1.6). Genes: metK (HKD39_11090, A0A849A6R6)
  L-methionine + ATP + H2O = S-adenosyl-L-methionine + phosphate + diphosphate [RHEA:21080]
